A KEGG organism pathway
Organism: Chryseobacterium oranimense (Prokaryotes > Bacteria > Bacteroidota > Chryseobacterium)
Genes are placed on KEGG's reference pathway by orthology. The organism may not use every step.

[Reaction sequence 1]
Step 1: Chorismate => Anthranilate. Chorismate + Ammonia <=> Anthranilate + Pyruvate + H2O (R00985, EC 4.1.3.27). Catalysed by anthranilate synthase component I: N0B40_08795; anthranilate synthase component II: N0B40_08800. Alternatively: Chorismate + L-Glutamine <=> Anthranilate + Pyruvate + L-Glutamate (R00986, EC 4.1.3.27). Catalysed by anthranilate synthase component I: N0B40_08795; anthranilate synthase component II: N0B40_08800.
Step 2: Anthranilate <=> N-(5-Phospho-D-ribosyl)anthranilate. N-(5-Phospho-D-ribosyl)anthranilate + Diphosphate <=> Anthranilate + 5-Phospho-alpha-D-ribose 1-diphosphate (R01073, EC 2.4.2.18). Catalysed by anthranilate phosphoribosyltransferase: trpD (N0B40_08805).
Step 3: N-(5-Phospho-D-ribosyl)anthranilate <=> 1-(2-Carboxyphenylamino)-1-deoxy-D-ribulose 5-phosphate (R03509, EC 5.3.1.24). Catalysed by phosphoribosylanthranilate isomerase: N0B40_08815.
Step 4: 1-(2-Carboxyphenylamino)-1-deoxy-D-ribulose 5-phosphate <=> Indoleglycerol phosphate. 1-(2-Carboxyphenylamino)-1-deoxy-D-ribulose 5-phosphate <=> Indoleglycerol phosphate + CO2 + H2O (R03508, EC 4.1.1.48). Catalysed by indole-3-glycerol phosphate synthase: trpC (N0B40_08810).
Step 5: Indoleglycerol phosphate <=> L-Tryptophan. L-Serine + Indoleglycerol phosphate <=> L-Tryptophan + D-Glyceraldehyde 3-phosphate + H2O (R02722, EC 4.2.1.20). Catalysed by tryptophan synthase alpha chain: trpA (N0B40_08835); tryptophan synthase beta chain: trpB (N0B40_08830).

[Reaction sequence 2 (genes listed for only part of it)]
Step 1: Phosphoenolpyruvate + D-Erythrose 4-phosphate => 2-Dehydro-3-deoxy-D-arabino-heptonate 7-phosphate. Reaction R01826. No gene is listed for this step.
Step 2: 2-Dehydro-3-deoxy-D-arabino-heptonate 7-phosphate => 3-Dehydroquinate. 2-Dehydro-3-deoxy-D-arabino-heptonate 7-phosphate <=> 3-Dehydroquinate + Orthophosphate (R03083, EC 4.2.3.4). Catalysed by 3-dehydroquinate synthase: aroB (N0B40_06385).
Step 3: 3-Dehydroquinate <=> 3-Dehydroshikimate. 3-Dehydroquinate <=> 3-Dehydroshikimate + H2O (R03084, EC 4.2.1.10). Catalysed by 3-dehydroquinate dehydratase II: N0B40_13865.
Step 4: 3-Dehydroshikimate <=> Shikimate. Reaction R02413. No gene is listed for this step.
Step 5: Shikimate => Shikimate 3-phosphate. ATP + Shikimate <=> ADP + Shikimate 3-phosphate (R02412, EC 2.7.1.71). Catalysed by shikimate kinase: N0B40_11460.
Step 6: Shikimate 3-phosphate <=> 5-O-(1-Carboxyvinyl)-3-phosphoshikimate. Phosphoenolpyruvate + Shikimate 3-phosphate <=> Orthophosphate + 5-O-(1-Carboxyvinyl)-3-phosphoshikimate (R03460, EC 2.5.1.19). Catalysed by 3-phosphoshikimate 1-carboxyvinyltransferase: N0B40_17780.
Step 7: 5-O-(1-Carboxyvinyl)-3-phosphoshikimate => Chorismate. 5-O-(1-Carboxyvinyl)-3-phosphoshikimate <=> Chorismate + Orthophosphate (R01714, EC 4.2.3.5). Catalysed by chorismate synthase: aroC (N0B40_19475).

[Reaction sequence 3]
Step 1: Chorismate <=> Prephenate (R01715, EC 5.4.99.5). Catalysed by chorismate mutase: N0B40_07490.
Step 2: Prephenate => Phenylpyruvate. Prephenate <=> Phenylpyruvate + H2O + CO2 (R01373, EC 4.2.1.51). Catalysed by prephenate dehydratase: pheA (N0B40_08535).
Step 3: Phenylpyruvate <=> L-Phenylalanine. L-Phenylalanine + 2-Oxoglutarate <=> Phenylpyruvate + L-Glutamate (R00694, EC 2.6.1.1, 2.6.1.9). Catalysed by aspartate aminotransferase: N0B40_05445, N0B40_07335, N0B40_19780; histidinol-phosphate aminotransferase: hisC (N0B40_06600).

[Reaction sequence 4]
Step 1: Chorismate <=> Prephenate. Reaction R01715 (N0B40_07490), as in step 1 of reaction sequence 3.
Step 2: Prephenate <=> 3-(4-Hydroxyphenyl)pyruvate. Prephenate + NAD+ <=> 3-(4-Hydroxyphenyl)pyruvate + CO2 + NADH + H+ (R01728, EC 1.3.1.12). Catalysed by prephenate dehydrogenase: N0B40_09665.
Step 3: 3-(4-Hydroxyphenyl)pyruvate <=> L-Tyrosine. L-Tyrosine + 2-Oxoglutarate <=> 3-(4-Hydroxyphenyl)pyruvate + L-Glutamate (R00734, EC 2.6.1.1, 2.6.1.9). Catalysed by aspartate aminotransferase: N0B40_05445, N0B40_07335, N0B40_19780; histidinol-phosphate aminotransferase: hisC.

[Further reactions]
* L-Arogenate => L-Phenylalanine. L-Arogenate <=> L-Phenylalanine + H2O + CO2 (R00691, EC 4.2.1.51). Catalysed by prephenate dehydratase: pheA.
* Indoleglycerol phosphate <=> Indole. Indoleglycerol phosphate <=> Indole + D-Glyceraldehyde 3-phosphate (R02340, EC 4.2.1.20). Catalysed by tryptophan synthase alpha chain: trpA; tryptophan synthase beta chain: trpB.
* Indole => L-Tryptophan. L-Serine + Indole <=> L-Tryptophan + H2O (R00674, EC 4.2.1.20). Catalysed by tryptophan synthase alpha chain: trpA; tryptophan synthase beta chain: trpB.

The pathway described above: Phenylalanine, tyrosine and tryptophan biosynthesis - Chryseobacterium oranimense
KEGG pathway cora00400
Class: Metabolism > Amino acid metabolism

[Modules complete in this genome]
* Tryptophan biosynthesis, chorismate => tryptophan (M00023)
